Chorismate biosynthesis in Asticcacaulis excentricus CB 48

Class: Metabolic intermediate biosynthesis. Proteins placed by automatic annotation (unreviewed entries).

Sub-pathway: chorismate from D-erythrose 4-phosphate and phosphoenolpyruvate
Step 2 of 7: 3-dehydroquinate synthase (EC 4.2.3.4). Genes: aroB (Astex_3451, E8RUB2)
  7-phospho-2-dehydro-3-deoxy-D-arabino-heptonate = 3-dehydroquinate + phosphate [RHEA:21968]
Step 3 of 7: 3-dehydroquinate dehydratase (EC 4.2.1.10). Genes: aroQ (Astex_3005, E8RT20)
  3-dehydroquinate = 3-dehydroshikimate + H2O [RHEA:21096]
Step 4 of 7: shikimate dehydrogenase (NADP(+)) (EC 1.1.1.25). Genes: aroE (Astex_0150, E8RNT8)
  shikimate + NADP(+) = 3-dehydroshikimate + NADPH + H(+) [RHEA:17737]
Step 5 of 7: shikimate kinase (EC 2.7.1.71). Genes: aroK (Astex_3452, E8RUB3)
  shikimate + ATP = 3-phosphoshikimate + ADP + H(+) [RHEA:13121]
Step 6 of 7: 3-phosphoshikimate 1-carboxyvinyltransferase (EC 2.5.1.19). Genes: aroA (Astex_1936, E8RKR5)
  3-phosphoshikimate + phosphoenolpyruvate = 5-O-(1-carboxyvinyl)-3-phosphoshikimate + phosphate [RHEA:21256]
Step 7 of 7: chorismate synthase (EC 4.2.3.5). Genes: aroC (Astex_3481, E8RUE2)
  5-O-(1-carboxyvinyl)-3-phosphoshikimate = chorismate + phosphate [RHEA:21020]
